D-ribose degradation in Pseudonocardia cypriaca

Class: Carbohydrate metabolism. Proteins placed by automatic annotation (unreviewed entries).

Sub-pathway: D-ribose 5-phosphate from beta-D-ribopyranose
Step 2 of 2: ribokinase (EC 2.7.1.15). Genes: rbsK (FB388_0343, A0A543GAJ8)
  D-ribose + ATP = D-ribose 5-phosphate + ADP + H(+) [RHEA:13697]
